CDP-diacylglycerol biosynthesis in Roseovarius lutimaris

Class: Phospholipid metabolism. Proteins placed by automatic annotation (unreviewed entries).

Sub-pathway: CDP-diacylglycerol from sn-glycerol 3-phosphate
Step 1 of 3: glycerol-3-phosphate 1-O-acyltransferase (EC 2.3.1.15). Genes: SAMN04487859_11576 (A0A1I5ECI0)
  sn-glycerol 3-phosphate + an acyl-CoA = a 1-acyl-sn-glycero-3-phosphate + CoA [RHEA:15325]
